Organism: Pseudoduganella violacea. Proteins placed by automatic annotation (unreviewed entries).

Other members. Genes: FHS03_002820 (A0A7W5FUC1)

Pathway: nitrate reduction (assimilation) (nitrogen metabolism) in Pseudoduganella violacea.
